Carbapenem biosynthesis - Gimesia maris
KEGG pathway gmr00332
Organism: Gimesia maris (Prokaryotes > Bacteria > Planctomycetota > Gimesia)
Genes are placed on KEGG's reference pathway by orthology. The organism may not use every step.
Class: Metabolism > Biosynthesis of other secondary metabolites

## Reactions
- L-Glutamate => L-Glutamyl 5-phosphate. ATP + L-Glutamate <=> ADP + L-Glutamyl 5-phosphate (R00239, EC 2.7.2.11). Catalysed by glutamate 5-kinase: proB (GmarT_54080).
- L-Glutamyl 5-phosphate => L-Glutamate 5-semialdehyde. L-Glutamate 5-semialdehyde + Orthophosphate + NADP+ <=> L-Glutamyl 5-phosphate + NADPH + H+ (R03313, EC 1.2.1.41). Catalysed by glutamate-5-semialdehyde dehydrogenase: proA_1 (GmarT_12890).
